N(7)-methylguanine-tRNA biosynthesis in Ciceribacter ferrooxidans

Class: tRNA modification. Proteins placed by automatic annotation (unreviewed entries).

Member: tRNA (guanine(46)-N(7))-methyltransferase (EC 2.1.1.33). Genes: trmB (EUU22_17875, A0A4Q2SWI9)
  guanosine(46) in tRNA + S-adenosyl-L-methionine = N(7)-methylguanosine(46) in tRNA + S-adenosyl-L-homocysteine [RHEA:42708]
